Target: Pakap
Organism: Mus musculus (translated from human by orthology)
Identifier: A2API8

Regulation collected from pathway and interaction resources:
Ar (Androgen receptor) regulates transcription of Pakap [HTRIdb; PMID 20610535]
E2f4 (Transcription factor E2F4) regulates transcription of Pakap [HTRIdb; PMID 17531812]
Foxp3 (Forkhead box protein P3) regulates transcription of Pakap [HTRIdb; PMID 20554955]
Binding partners, no direction known: Plcg1 [DOMINO, InnateDB; PMID 17474147]